Glycolysis in Xanthomonas hortorum pv. vitians

Class: Carbohydrate degradation. Proteins placed by automatic annotation (unreviewed entries).

Sub-pathway: D-glyceraldehyde 3-phosphate and glycerone phosphate from D-glucose
Step 2 of 4: glucose-6-phosphate isomerase (EC 5.3.1.9). Genes: pgi (CFBP498_34570, A0A6V7EDR5)
  alpha-D-glucose 6-phosphate = beta-D-fructose 6-phosphate [RHEA:11816]
Step 3 of 4: diphosphate--fructose-6-phosphate 1-phosphotransferase (EC 2.7.1.90). Genes: pfp (CFBP498_45520, A0A6V7FBN8)
  beta-D-fructose 6-phosphate + diphosphate = beta-D-fructose 1,6-bisphosphate + phosphate + H(+) [RHEA:13613]
Step 4 of 4: fructose-bisphosphate aldolase (EC 4.1.2.13). Genes: fda (CFBP498_44580, A0A6V7FA13)
  beta-D-fructose 1,6-bisphosphate = D-glyceraldehyde 3-phosphate + dihydroxyacetone phosphate [RHEA:14729]

Sub-pathway: D-glyceraldehyde 3-phosphate from glycerone phosphate
Step 1 of 1: triose-phosphate isomerase (EC 5.3.1.1). Genes: tpiA (CFBP498_25180, A0A6V7DMI8)
  D-glyceraldehyde 3-phosphate = dihydroxyacetone phosphate [RHEA:18585]

Sub-pathway: pyruvate from D-glyceraldehyde 3-phosphate
Step 2 of 5: phosphoglycerate kinase (EC 2.7.2.3). Genes: pgk (CFBP498_44610, A0A6V7FA23)
  (2R)-3-phosphoglycerate + ATP = (2R)-3-phospho-glyceroyl phosphate + ADP [RHEA:14801]
Step 3 of 5: phosphoglycerate mutase (2,3-diphosphoglycerate-dependent) (EC 5.4.2.11); phosphoglycerate mutase (2,3-diphosphoglycerate-independent) (EC 5.4.2.12). Genes: gpmA_2 (CFBP498_39970, A0A6V7EVZ6)
  (2R)-2-phosphoglycerate = (2R)-3-phosphoglycerate [RHEA:15901]
Step 4 of 5: phosphopyruvate hydratase (EC 4.2.1.11). Genes: eno (CFBP498_35260, A0A6V7EFR1)
  (2R)-2-phosphoglycerate = phosphoenolpyruvate + H2O [RHEA:10164]
Step 5 of 5: pyruvate kinase (EC 2.7.1.40). Genes: pykA (CFBP498_44590, A0A6V7FAY9)
  pyruvate + ATP = phosphoenolpyruvate + ADP + H(+) [RHEA:18157]
